Organism: Pachysolen tannophilus NRRL Y-2460. Proteins placed by automatic annotation (unreviewed entries).

Sub-pathway: lanosterol from farnesyl diphosphate
Step 1 of 3: squalene synthase (EC 2.5.1.21). Genes: PACTADRAFT_51627 (A0A1E4TQ81)
  2 (2E,6E)-farnesyl diphosphate + NADPH + H(+) = squalene + 2 diphosphate + NADP(+) [RHEA:32295]
  2 (2E,6E)-farnesyl diphosphate + NADH + H(+) = squalene + 2 diphosphate + NAD(+) [RHEA:32299]
Step 2 of 3: squalene monooxygenase (EC 1.14.14.17). Genes: PACTADRAFT_38764 (A0A1E4TYR7)
  squalene + reduced [NADPH--hemoprotein reductase] + O2 = (S)-2,3-epoxysqualene + oxidized [NADPH--hemoprotein reductase] + H2O + H(+) [RHEA:25282]

Pathway: lanosterol biosynthesis (terpene metabolism) in Pachysolen tannophilus NRRL Y-2460.
